Pyridoxine 5'-phosphate biosynthesis in Zobellella denitrificans

Class: Cofactor biosynthesis. Proteins placed by automatic annotation (unreviewed entries).

Sub-pathway: pyridoxine 5'-phosphate from D-erythrose 4-phosphate
Step 1 of 5: erythrose-4-phosphate dehydrogenase (EC 1.2.1.72). Genes: gapA (AN401_06350, A0A291HN60)
  D-erythrose 4-phosphate + NAD(+) + H2O = 4-phospho-D-erythronate + NADH + 2 H(+) [RHEA:12056]
Step 2 of 5: 4-phosphoerythronate dehydrogenase (EC 1.1.1.290). Genes: pdxB (AN401_10915, A0A231MVC2)
  4-phospho-D-erythronate + NAD(+) = (R)-3-hydroxy-2-oxo-4-phosphooxybutanoate + NADH + H(+) [RHEA:18829]
Step 3 of 5: phosphoserine transaminase (EC 2.6.1.52). Genes: serC (AN401_11920, A0A231N1L7)
  O-phospho-L-serine + 2-oxoglutarate = 3-phosphooxypyruvate + L-glutamate [RHEA:14329]
  4-(phosphooxy)-L-threonine + 2-oxoglutarate = (R)-3-hydroxy-2-oxo-4-phosphooxybutanoate + L-glutamate [RHEA:16573]
Step 4 of 5: 4-hydroxythreonine-4-phosphate dehydrogenase (EC 1.1.1.262). Genes: pdxA (AN401_03685, A0A231MXQ2)
  4-(phosphooxy)-L-threonine + NAD(+) = 3-amino-2-oxopropyl phosphate + CO2 + NADH [RHEA:32275]
Step 5 of 5: pyridoxine 5'-phosphate synthase (EC 2.6.99.2). Genes: pdxJ (AN401_02445, A0A231N1T5)
  3-amino-2-oxopropyl phosphate + 1-deoxy-D-xylulose 5-phosphate = pyridoxine 5'-phosphate + phosphate + 2 H2O + H(+) [RHEA:15265]
